L-phenylalanine biosynthesis in Caballeronia arationis

Class: Amino-acid biosynthesis. Proteins placed by automatic annotation (unreviewed entries).

Sub-pathway: phenylpyruvate from prephenate
Step 1 of 1: prephenate dehydratase (EC 4.2.1.51); chorismate mutase (EC 5.4.99.5). Genes: SAMN05446927_4199 (A0A7Z7I971)
  prephenate + H(+) = 3-phenylpyruvate + CO2 + H2O [RHEA:21648]
  chorismate = prephenate [RHEA:13897]
